473749 targets
Arabidopsis lyrata, PlantRegMap

Method: promoter scan with the factor's binding motif, no further support

Genes with the motif in their promoter (183):
311843, 313393, 313416, 314128, 316268, 317076, 317994, 318016, 318673, 319261, 320036, 320706, 321026, 321053, 322083, 322090, 323438, 324725, 325917, 330849, 332733, 333357, 334155, 335577, 342500,
343150, 344061, 345591, 349318, 352166, 352454, 352456, 354756, 358733, 358858, 359121, 470934, 471887, 471888, 472259, 472463, 472836, 473173, 473913, 475859, 476275, 476670, 477006, 477320, 477837,
479142, 479216, 479633, 479647, 479789, 480104, 480728, 480776, 481032, 481776, 481863, 481873, 481897, 482562, 484240, 484390, 484649, 485239, 485389, 485582, 485935, 486521, 486976, 487232, 487592,
487597, 488280, 488628, 488844, 489570, 489806, 490198, 490714, 491392, 491730, 493386, 494217, 494667, 495101, 495116, 495203, 495677, 496512, 496627, 496697, 496878, 496956, 497125, 888668, 890129,
890648, 890810, 895564, 898260, 898783, 899272, 899705, 900750, 901143, 902778, 903120, 907480, 909883, 910174, 910369, 911565, 911646, 913535, 913921, 914084, 914187, 915279, 918979, 918980, 921183,
921201, 921657, 922010, 922313, 923563, 923752, 923753, 923758, 924826, 926362, 926722, 927565, 929448, 929506, 930066, 930715, 930794, 931293, 931295, 931296, 933422, 933437, 935345, 935358, 936022,
936049, 936117, 936189, 936794, 938076, 938369, 939034, 939945, 940214, 940920, 941199, 941577, 941972, 942140, 943323, 943413, 944342, 945051, 945757, 945819, 945927, 945928, 947354, 948824, 949787,
949822, 950749, 951539, 951815, 951934, 952145, 952201, 952514
